Organism: Thomasclavelia cocleata. Proteins placed by automatic annotation (unreviewed entries).

Sub-pathway: prephenate from chorismate
Step 1 of 1: chorismate mutase (EC 5.4.99.5); prephenate dehydratase (EC 4.2.1.51). Genes: SAMN04489758_1115 (A0A1I0EF51)
  chorismate = prephenate [RHEA:13897]
  prephenate + H(+) = 3-phenylpyruvate + CO2 + H2O [RHEA:21648]

Pathway: prephenate biosynthesis (metabolic intermediate biosynthesis) in Thomasclavelia cocleata.
